One subsystem of 1347903.3 (emmamglass/ProbioticsAndWomensHealth), a genome-scale metabolic model of Lederbergia wuyishanensis: 12 reactions and 36 genes.
The model file names no subsystems; reactions are grouped by the subsystem or pathway that their identifiers have in BiGG, VMH, KEGG or MetaCyc, so a group may be only a fragment of its pathway.
The model names genes by KEGG entries, such as prv:G7070_17340. These are probably homologs, not this organism's own genes.

1. Hydroxypyruvate Aldose-Ketose-Isomerase, EC 5.3.1.22
   Hydroxypyruvate <=> Tartronate semialdehyde  (cytosol)
   Genes: prv:G7070_17340 or spoa:EQM13_03605 or cld:CLSPO_c21710 or pbj:VN24_21470

2. (3R)-3-Hydroxybutanoyl-CoA hydro-lyase, EC 4.2.1.55
   (R)-3-Hydroxybutanoyl-CoA <=> H2O + Crotonyl-CoA  (cytosol)
   Genes: bon:A361_22170

3. (2S)-ethylmalonyl-CoA epimerase, EC 5.1.99.1
   Ethylmalonyl-CoA <=> (2R)-ethylmalonyl-CoA  (cytosol)
   Genes: bon:A361_15830 or pms:KNP414_05014 or bfd:NCTC4823_01923 or mfun:GXM21_09815

4. 2-Keto-4-Hydroxyglutaric Aldolase, EC 4.1.3.16, 4.1.3.42
   4-Hydroxy-2-oxoglutarate <=> Pyruvate + Glyoxalate  (cytosol)
   Genes: bacq:DOE78_04700 or palb:EJC50_09785

5. Glycolate dehydrogenase (NAD), EC 1.1.1.26, 1.1.1.29, 1.1.99.14
   NAD + Glycolate <=> NADH + Glyoxalate + H+  (cytosol)
   Genes: pnp:IJ22_04590

6. Glyoxylate Reductase (Nadp+), EC 1.1.1.26, 1.1.1.79
   NADP + Glycolate <=> NADPH + Glyoxalate + H+  (cytosol)
   Genes: spsy:AZE41_14500 or gst:HW35_01915

7. CAT, EC 1.11.1.21, 1.11.1.6
   2 H2O2 => 2 H2O + O2  (cytosol)
   Genes: rsa:RSal33209_0845 or baco:OXB_3489 or far:ABE41_020035

8. Phosphoglycolate Phosphatase, Glyoxysomal, EC 3.1.3.18
   2-Phosphoglycolate + H2O => Phosphate + Glycolate  (cytosol)
   Genes: pje:CRM71_12495 or pvo:PVOR_17459 or bha:BH0430 or oih:OB1713 or bpb:bpr_I0670 or tes:BW730_12715 or rfo:REIFOR_00689

9. (S)-2-Hydroxy-Acid Oxidase, EC 1.1.3.15
   O2 + Glycolate => Glyoxalate + H2O2  (cytosol)
   Genes: bfx:BC359_12325 or pasa:BAOM_1344 or ptl:AOT13_05485 or bts:Btus_1991

10. Formyltetrahydrofolate Hydrolase, EC 3.5.1.10
   H2O + 10-Formyltetrahydrofolate <=> Formate + H+ + Tetrahydrofolate  (cytosol)
   Genes: pbut:DTO10_11295

11. Nad+ Oxidoreductase, EC 1.17.1.9, 1.2.1.2
   NAD + Formate => NADH + CO2  (cytosol)
   Genes: aau:AAur_1023

12. Aminomethyltransferase, EC 1.4.4.2, 1.8.1.4, 2.1.2.10
   NAD + Glycine + Tetrahydrofolate <=> NADH + CO2 + NH3 + 5-10-Methylenetetrahydrofolate  (cytosol)
   Genes: bhk:B4U37_09080 or bfd:NCTC4823_01869 or bfd:NCTC4823_01911 or bfd:NCTC4823_01870 or bon:A361_23945 or bfd:NCTC4823_01871

Genes: bfx:BC359_12325, pasa:BAOM_1344, ptl:AOT13_05485, bts:Btus_1991, prv:G7070_17340, spoa:EQM13_03605, cld:CLSPO_c21710, pbj:VN24_21470, bon:A361_22170, bon:A361_15830, pms:KNP414_05014, bfd:NCTC4823_01923, mfun:GXM21_09815, bhk:B4U37_09080, bfd:NCTC4823_01869, bfd:NCTC4823_01911, bfd:NCTC4823_01870, bon:A361_23945, bfd:NCTC4823_01871, bacq:DOE78_04700, palb:EJC50_09785, aau:AAur_1023, rsa:RSal33209_0845, baco:OXB_3489, far:ABE41_020035, pje:CRM71_12495, pvo:PVOR_17459, bha:BH0430, oih:OB1713, bpb:bpr_I0670, tes:BW730_12715, rfo:REIFOR_00689, pnp:IJ22_04590, spsy:AZE41_14500, gst:HW35_01915, pbut:DTO10_11295

Subsystem: Glyoxylate and dicarboxylate metabolism